Teichoic acid biosynthesis - Ferriphaselus amnicola
KEGG pathway fam00552
Organism: Ferriphaselus amnicola (Prokaryotes > Bacteria > Betaproteobacteria > Ferriphaselus)
Genes are placed on KEGG's reference pathway by orthology. The organism may not use every step.
Only part of this genome's gene assignments is listed here.
Class: Metabolism > Glycan biosynthesis and metabolism

[Reactions]
- di-trans,poly-cis-Undecaprenyl diphosphate => di-trans,poly-cis-Undecaprenyl phosphate. di-trans,poly-cis-Undecaprenyl diphosphate + H2O <=> di-trans,poly-cis-Undecaprenyl phosphate + Orthophosphate (R05627, EC 3.6.1.27). Catalysed by undecaprenyl-diphosphatase: OYT1_ch2676.
- UDP-N-acetyl-D-glucosamine + di-trans,poly-cis-Undecaprenyl phosphate => N-Acetyl-alpha-D-glucosaminyl-diphospho-ditrans,octacis-undecaprenol. UDP-N-acetyl-D-glucosamine + di-trans,poly-cis-Undecaprenyl phosphate <=> N-Acetyl-alpha-D-glucosaminyl-diphospho-ditrans,octacis-undecaprenol + UMP (R12859, EC 2.7.8.33). Catalysed by UDP-GlcNAc:undecaprenyl-phosphate/decaprenyl-phosphate GlcNAc-1-phosphate transferase: OYT1_ch0696.
